Organism: Nocardioides marinisabuli. Proteins placed by automatic annotation (unreviewed entries).

Sub-pathway: 1,4-dihydroxy-2-naphthoate from chorismate
Step 2 of 7: 2-succinyl-5-enolpyruvyl-6-hydroxy-3-cyclohexene-1-carboxylic-acid synthase (EC 2.2.1.9). Genes: menD (BKA08_000792, A0A7Y9EZ49)
  isochorismate + 2-oxoglutarate + H(+) = 5-enolpyruvoyl-6-hydroxy-2-succinyl-cyclohex-3-ene-1-carboxylate + CO2 [RHEA:25593]
Step 4 of 7: o-succinylbenzoate synthase (EC 4.2.1.113). Genes: menC (BKA08_000793, A0A7Y9F0L4)
  (1R,6R)-6-hydroxy-2-succinyl-cyclohexa-2,4-diene-1-carboxylate = 2-succinylbenzoate + H2O [RHEA:10196]
Step 6 of 7: 1,4-dihydroxy-2-naphthoyl-CoA synthase (EC 4.1.3.36). Genes: menB (BKA08_001492, A0A7Y9F0A9)
  2-succinylbenzoyl-CoA + H(+) = 1,4-dihydroxy-2-naphthoyl-CoA + H2O [RHEA:26562]

Pathway: 1,4-dihydroxy-2-naphthoate biosynthesis (quinol/quinone metabolism) in Nocardioides marinisabuli.
